# RNA processing > pre-RNA splicing > U12-type-intron-specific minor spliceosome > U11 small nuclear ribonucleoprotein particle (snRNP) > protein factor (U11-59K)

Organism: Chenopodium quinoa
Source: MapMan bin assignment (MapMan store resource 546)

Genes assigned to this bin (3):
- aur62004420-ra
- aur62022626-ra
- aur62025074-ra

Identifier: 16.1.2.1.3
Parent bin: RNA processing > pre-RNA splicing > U12-type-intron-specific minor spliceosome > U11 small nuclear ribonucleoprotein particle (snRNP)
